Organism: Marinomonas alcarazii. Proteins placed by automatic annotation (unreviewed entries).

Sub-pathway: IMP from inosine
Step 1 of 1: inosine kinase (EC 2.7.1.73). Genes: gsk (DFP75_101109, A0A318VCI8)
  guanosine + ATP = GMP + ADP + H(+) [RHEA:27710]
  inosine + ATP = IMP + ADP + H(+) [RHEA:21140]

Pathway: IMP biosynthesis via salvage pathway (purine metabolism) in Marinomonas alcarazii.
